EMBL GEMs Hydrogenoanaerobacterium saccharovorans CGMCC 1 5070: Nucleotide Metabolism
Organism: Hydrogenoanaerobacterium saccharovorans CGMCC 1 5070
4 reactions and 4 genes.
The model file names no subsystems; reactions are grouped by the subsystem or pathway that their identifiers have in BiGG, VMH, KEGG or MetaCyc, so a group may be only a fragment of its pathway.

reaction | equation | compartment | EC | gene rule | PMID
Adenylate kinase (Inorganic triphosphate) | AMP + Inorganic triphosphate <-> ADP + Diphosphate | cytosol | 2.7.4.3 | WP_092755301.1 | -
CMP deaminase | CMP + H+ + H2O -> Ammonium + UMP | cytosol | 3.5.4.12 | WP_092755574.1 | -
CTP synthase  NH3 | ATP + Ammonium + UTP -> ADP + CTP + 2 H+ + Phosphate | cytosol | 6.3.4.2 | WP_092751289.1 | -
5-Methylcytosine aminohydrolase | H+ + H2O + 5-Methylcytosine <-> Ammonium + Thymine | cytosol | 3.5.4.1 | WP_092754973.1 | -

Genes: WP_092755301.1, WP_092755574.1, WP_092751289.1, WP_092754973.1